A KEGG organism pathway
Organism: Ammonicoccus fulvus (Prokaryotes > Bacteria > Actinomycetota > Ammonicoccus)
The steps and any description are KEGG's general ones. This genome's genes are matched to them by orthology.

[Reactions]
  Acetyl-CoA => Malonyl-CoA. ATP + Acetyl-CoA + HCO3- <=> ADP + Orthophosphate + Malonyl-CoA (R00742, EC 6.4.1.2). Catalysed by acetyl-CoA/propionyl-CoA/long-chain acyl-CoA carboxylase, biotin carboxylase, biotin carboxyl carrier protein: AADG42_06040.
  Malonyl-CoA + Acyl-carrier protein => Malonyl-[acyl-carrier protein]. Malonyl-CoA + Acyl-carrier protein <=> CoA + Malonyl-[acyl-carrier protein] (R01626, EC 2.3.1.39). Catalysed by [acyl-carrier-protein] S-malonyltransferase: AADG42_13060.
  Long-chain trans-2-enoyl-[acyl-carrier protein] => Long-chain acyl-[acyl-carrier protein]. Long-chain acyl-[acyl-carrier protein] + NAD+ <=> Long-chain trans-2-enoyl-[acyl-carrier protein] + NADH + H+ (R13261, EC 1.3.1.118). Catalysed by meromycolic acid enoyl-[acyl-carrier protein] reductase: fabI (AADG42_07635).
  Very-long-chain trans-2-enoyl-[acyl-carrier protein] => Very-long-chain acyl-[acyl-carrier protein]. Very-long-chain acyl-[acyl-carrier protein] + NAD+ <=> Very-long-chain trans-2-enoyl-[acyl-carrier protein] + NADH + H+ (R13265, EC 1.3.1.118). Catalysed by meromycolic acid enoyl-[acyl-carrier protein] reductase: fabI.
  Ultra-long-chain mono-unsaturated trans-2-enoyl-[acyl-carrier protein] => Ultra-long-chain mono-unsaturated acyl-[acyl-carrier protein]. Ultra-long-chain mono-unsaturated acyl-[acyl-carrier protein] + NAD+ <=> Ultra-long-chain mono-unsaturated trans-2-enoyl-[acyl-carrier protein] + NADH + H+ (R13269, EC 1.3.1.118). Catalysed by meromycolic acid enoyl-[acyl-carrier protein] reductase: fabI.
  Ultra-long-chain di-unsaturated trans-2-enoyl-[acyl-carrier protein] => Ultra-long-chain di-unsaturated acyl-[acyl-carrier protein]. Ultra-long-chain di-unsaturated acyl-[acyl-carrier protein] + NAD+ <=> Ultra-long-chain di-unsaturated trans-2-enoyl-[acyl-carrier protein] + NADH + H+ (R13273, EC 1.3.1.118). Catalysed by meromycolic acid enoyl-[acyl-carrier protein] reductase: fabI.
  Very-long-chain acyl-CoA => Very-long-chain alpha-carboxyacyl-CoA. ATP + Very-long-chain acyl-CoA + HCO3- <=> ADP + Orthophosphate + Very-long-chain alpha-carboxyacyl-CoA (R13256, EC 6.4.1.-). Catalysed by acetyl-CoA/propionyl-CoA/long-chain acyl-CoA carboxylase, biotin carboxylase, biotin carboxyl carrier protein: AADG42_06040; propionyl-CoA/long-chain acyl-CoA carboxylase carboxyl transferase subunit: AADG42_06115; acyl-CoA carboxylase epsilon subunit: AADG42_06110.
  Apo-[acyl-carrier protein] => Acyl-carrier protein. CoA + Apo-[acyl-carrier protein] <=> Adenosine 3',5'-bisphosphate + Acyl-carrier protein (R01625, EC 2.7.8.7). Catalysed by holo-[acyl-carrier protein] synthase: AADG42_16355.

[Other genes on the map]
  AADG42_13070: acyl carrier protein [K02078]

Name of this pathway: Mycolic acid biosynthesis - Ammonicoccus fulvus
KEGG pathway afuv00074
Class: Metabolism > Lipid metabolism
